Organism: Mycolicibacterium chlorophenolicum. Proteins placed by automatic annotation (unreviewed entries).

Sub-pathway: UDP-N-acetyl-alpha-D-glucosamine from N-acetyl-alpha-D-glucosamine 1-phosphate
Step 1 of 1: UDP-N-acetylglucosamine diphosphorylase (EC 2.7.7.23); glucosamine-1-phosphate N-acetyltransferase (EC 2.3.1.157). Genes: glmU (MCHLDSM_06787, A0A0J6Y2Y9)
  N-acetyl-alpha-D-glucosamine 1-phosphate + UTP + H(+) = UDP-N-acetyl-alpha-D-glucosamine + diphosphate [RHEA:13509]
  alpha-D-glucosamine 1-phosphate + acetyl-CoA = N-acetyl-alpha-D-glucosamine 1-phosphate + CoA + H(+) [RHEA:13725]

Pathway: UDP-N-acetyl-alpha-D-glucosamine biosynthesis (nucleotide-sugar biosynthesis) in Mycolicibacterium chlorophenolicum.
